Glyoxylate and dicarboxylate metabolism - Penaeus vannamei (Pacific white shrimp)
KEGG pathway pvm00630
Organism: Penaeus vannamei (Pacific white shrimp) (Eukaryotes > Animals > other Arthropods > Crustaceans)
Derived from the reference map by orthology, which does not show that the pathway is active here.
Class: Metabolism > Carbohydrate metabolism

[Propanoyl-CoA metabolism, propanoyl-CoA => succinyl-CoA (module M00741, complete in this genome)]
(1) Propanoyl-CoA => (S)-Methylmalonyl-CoA. ATP + Propanoyl-CoA + HCO3- <=> ADP + Orthophosphate + (S)-Methylmalonyl-CoA (R01859, EC 6.4.1.3). Catalysed by propionyl-CoA carboxylase alpha subunit: 113807284; propionyl-CoA carboxylase beta subunit: 113821370.
(2) (S)-Methylmalonyl-CoA => (R)-Methylmalonyl-CoA. (R)-Methylmalonyl-CoA <=> (S)-Methylmalonyl-CoA (R02765, EC 5.1.99.1). Catalysed by methylmalonyl-CoA/ethylmalonyl-CoA epimerase: 113817395.
(3) (R)-Methylmalonyl-CoA <=> Succinyl-CoA (R00833, EC 5.4.99.2). Catalysed by methylmalonyl-CoA mutase: 113800540.

[Photorespiration (module M00532, partly present)]
(1) D-Ribulose 1,5-bisphosphate => 2-Phosphoglycolate + 3-Phospho-D-glycerate. Reaction R03140. No gene is listed for this step.
(2) 2-Phosphoglycolate => Glycolate. 2-Phosphoglycolate + H2O <=> Glycolate + Orthophosphate (R01334, EC 3.1.3.18). Catalysed by phosphoglycolate phosphatase: 113800622, 113806346, 113812701.
(3) Glycolate + Oxygen <=> Glyoxylate + Hydrogen peroxide (R00475, EC 1.1.3.15). Catalysed by (S)-2-hydroxy-acid oxidase: Hao (113824636).
(4) Hydrogen peroxide => Oxygen. 2 Hydrogen peroxide <=> Oxygen + 2 H2O (R00009, EC 1.11.1.6). Catalysed by catalase: Cat (113829896).
(5) From the product of step 3: Glyoxylate + L-Glutamate => 2-Oxoglutarate + Glycine. Glycine + 2-Oxoglutarate <=> Glyoxylate + L-Glutamate (R00372, EC 2.6.1.44). Catalysed by alanine-glyoxylate transaminase / (R)-3-amino-2-methylpropionate-pyruvate transaminase: 113819666; alanine-glyoxylate transaminase / serine-glyoxylate transaminase / serine-pyruvate transaminase: Agxt (113818834).
- Alternative to step 5: Glyoxylate => Glycine. L-Alanine + Glyoxylate <=> Pyruvate + Glycine (R00369, EC 2.6.1.44). Catalysed by alanine-glyoxylate transaminase / (R)-3-amino-2-methylpropionate-pyruvate transaminase: 113819666; alanine-glyoxylate transaminase / serine-glyoxylate transaminase / serine-pyruvate transaminase: Agxt.
(6) Glycine => L-Serine. 5,10-Methylenetetrahydrofolate + Glycine + H2O <=> Tetrahydrofolate + L-Serine (R00945, EC 2.1.2.1). Catalysed by glycine hydroxymethyltransferase: Shmt (113819352), 113821646.
(7) L-Serine + Glyoxylate <=> Hydroxypyruvate + Glycine (R00588, EC 2.6.1.45). Catalysed by alanine-glyoxylate transaminase / serine-glyoxylate transaminase / serine-pyruvate transaminase: Agxt.
(8) Hydroxypyruvate => D-Glycerate. D-Glycerate + NAD+ <=> Hydroxypyruvate + NADH + H+ (R01388, EC 1.1.1.81). Catalysed by glyoxylate/hydroxypyruvate reductase: 113806196. Alternatively: D-Glycerate + NADP+ <=> Hydroxypyruvate + NADPH + H+ (R01392, EC 1.1.1.79, 1.1.1.81). Catalysed by glyoxylate/hydroxypyruvate reductase: 113806196.
(9) D-Glycerate => 3-Phospho-D-glycerate. Reaction R01514. No gene is listed for this step.
(10) From the product of step 7: Glycine => Ammonia. Glycine + Tetrahydrofolate + NAD+ <=> 5,10-Methylenetetrahydrofolate + Ammonia + CO2 + NADH + H+ (R01221, EC 1.4.1.27). Catalysed by glycine cleavage system P protein (glycine dehydrogenase): 113820096; dihydrolipoyl dehydrogenase: 113821421; glycine cleavage system T protein (aminomethyltransferase): 113826787.

[Glyoxylate cycle (module M00012, partly present)]
(1) Acetyl-CoA + Oxaloacetate <=> Citrate. Citrate + CoA <=> Acetyl-CoA + H2O + Oxaloacetate (R00351, EC 2.3.3.1). Catalysed by citrate synthase: kdn (113815228).
(2) Citrate <=> cis-Aconitate. Citrate <=> cis-Aconitate + H2O (R01325, EC 4.2.1.3). Catalysed by aconitate hydratase: 113810130, 113810853.
(3) cis-Aconitate <=> Isocitrate. Isocitrate <=> cis-Aconitate + H2O (R01900, EC 4.2.1.3). Catalysed by aconitate hydratase: 113810130, 113810853.
(4) Isocitrate => Glyoxylate. Reaction R00479. No gene is listed for this step.
(5) Acetyl-CoA + Glyoxylate => (S)-Malate. Reaction R00472 or R00473 then R10612. No gene is listed for this step.
(6) (S)-Malate <=> Oxaloacetate. (S)-Malate + NAD+ <=> Oxaloacetate + NADH + H+ (R00342, EC 1.1.1.37). Catalysed by malate dehydrogenase: Mdh1 (113820410); malate dehydrogenase: Mdh2 (113811537).

[Further reactions]
- Acetyl-CoA => Acetoacetyl-CoA. 2 Acetyl-CoA <=> CoA + Acetoacetyl-CoA (R00238, EC 2.3.1.9). Catalysed by acetyl-CoA C-acetyltransferase: Acat2 (113809375), Acat1 (113826365).
- (2S)-Ethylmalonyl-CoA <=> (2R)-Ethylmalonyl-CoA (R09979, EC 5.1.99.1). Catalysed by methylmalonyl-CoA/ethylmalonyl-CoA epimerase: 113817395.
- Glycolate <=> Glyoxylate. Glycolate + NADP+ <=> Glyoxylate + NADPH + H+ (R00465, EC 1.1.1.79). Catalysed by glyoxylate/hydroxypyruvate reductase: 113806196.
- L-Glutamate => L-Glutamine. ATP + L-Glutamate + Ammonia <=> ADP + Orthophosphate + L-Glutamine (R00253, EC 6.3.1.2). Catalysed by glutamine synthetase: 113803894, 113823144, 113823145, 138867364.
- Hydroxypyruvate <=> 2-Hydroxy-3-oxopropanoate (R01394, EC 5.3.1.22). Catalysed by hydroxypyruvate isomerase: Gip (113828872).
- D-Glycerate => 2-Phospho-D-glycerate. D-Glycerate + ATP <=> 2-Phospho-D-glycerate + ADP (R08572, EC 2.7.1.165). Catalysed by glycerate 2-kinase: 113805136, 113820783.
- Acetate => Acetyl-CoA. ATP + Acetate + CoA <=> AMP + Diphosphate + Acetyl-CoA (R00235, EC 6.2.1.1). Catalysed by acetyl-CoA synthetase: 113805920, AcCoAS (113819304).
- 4-Hydroxy-2-oxoglutarate <=> Pyruvate + Glyoxylate (R00470, EC 4.1.3.16). Catalysed by 4-hydroxy-2-oxoglutarate aldolase: 113818492.

[Modules complete in this genome]
- Propanoyl-CoA metabolism, propanoyl-CoA => succinyl-CoA (M00741)
- Glycine cleavage system (M00621)
